S-adenosylmethioninamine biosynthesis in Pseudomonas asplenii

Class: Amine and polyamine biosynthesis. Proteins placed by automatic annotation (unreviewed entries).

Sub-pathway: S-adenosylmethioninamine from S-adenosyl-L-methionine
Step 1 of 1: adenosylmethionine decarboxylase (EC 4.1.1.50). Genes: speH (PF66_01689, A0A0M9GJ10)
  S-adenosyl-L-methionine + H(+) = S-adenosyl 3-(methylsulfanyl)propylamine + CO2 [RHEA:15981]
